Organism: Asparagus officinalis
Source: MapMan bin assignment (PLAZA 5.0)

Genes assigned to this bin (5):
evm.TU.AsparagusV1_03.1575.V1.1, evm.TU.AsparagusV1_10.322.V1.1, evm.TU.AsparagusV1_04.1288.V1.1, evm.TU.AsparagusV1_08.176.V1.1, evm.TU.AsparagusV1_05.1993.V1.1

MapMan bin: Cell cycle organisation > cytokinesis > cell-plate formation > phragmoplastin (DRP1)
Identifier: 13.4.2.6
Parent bin: Cell cycle organisation > cytokinesis > cell-plate formation
